Organism: Beta vulgaris
Source: MapMan bin assignment (PLAZA 5.0)

Genes assigned to this bin (1):
- EL10Ac4g09915

MapMan bin: Multi-process regulation > phosphatidylinositol and inositol phosphate system > biosynthesis > lyso-phosphatidylinositol acyltransferase (LPIAT)
Identifier: 27.5.1.2
Parent bin: Multi-process regulation > phosphatidylinositol and inositol phosphate system > biosynthesis
